beta-Alanine metabolism in Sordaria macrospora (strain ATCC MYA-333 / DSM 997 / K(L3346) / K-hell)
Subsystem of Path2Models BMID000000141434, a genome-scale metabolic model of Sordaria macrospora (strain ATCC MYA-333 / DSM 997 / K(L3346) / K-hell). It holds 13 reactions and 14 genes.
The model assigns no subsystems; reactions are grouped by the KEGG pathway of their KEGG reaction, so a group may be only a fragment of its pathway. Arrows are two-way because the pipeline did not curate directions.

1. 4-aminobutanal:NAD+ 1-oxidoreductase (MNXR337_i), EC 1.2.1.-, 1.2.1.19, 1.2.1.3
   H2O + 4-ammoniobutanal + NAD(+) <=> 2 H(+) + NADH(2-) + 4-aminobutanoate  (intracellular)
   Genes: SMAC_08869

2. 3-Oxopropanoate:NAD+ oxidoreductase (decarboxylating, CoA-acetylating) (MNXR3607_i), EC 1.2.1.-, 1.2.1.18, 1.2.1.27
   CoA + 3-oxopropanoate + NAD(+) <=> NADH(2-) + CO(2) + acetyl-CoA(4-)  (intracellular)
   Genes: SMAC_04851

3. 3-Oxopropanoate:NADP+ oxidoreductase (decarboxylating, CoA-acetylating) (MNXR5704_i), EC 1.2.1.-, 1.2.1.18
   CO(2) + acetyl-CoA(4-) + NADPH <=> CoA + 3-oxopropanoate + NADP(+)  (intracellular)
   Genes: SMAC_04851

4. beta-alanine:2-oxoglutarate aminotransferase (MNXR32735_i), EC 2.6.1.19, 2.6.1.55
   3-oxopropanoate + L-glutamate <=> beta-alanine zwitterion + 2-oxoglutarate  (intracellular)
   Genes: SMAC_01953

5. (R)-Pantoate:beta-alanine ligase (AMP-forming) (MNXR4088_i), EC 6.3.2.1
   H(+) + diphosphate(3-) + AMP + (R)-pantothenate <=> beta-alanine zwitterion + ATP + (R)-pantoate  (intracellular)
   Genes: SMAC_03747

6. L-aspartate 1-carboxy-lyase (beta-alanine-forming) (MNXR855_i), EC 4.1.1.11, 4.1.1.15
   H(+) + L-aspartate(1-) <=> CO(2) + beta-alanine zwitterion  (intracellular)
   Genes: SMAC_01357 or SMAC_06408

7. 3-aminopropanal:NAD+ oxidoreductase (MNXR938_i), EC 1.2.1.-, 1.2.1.19, 1.2.1.3, 1.2.1.5, 1.2.1.8
   H2O + 3-ammoniopropanal + NAD(+) <=> 2 H(+) + NADH(2-) + beta-alanine zwitterion  (intracellular)
   Genes: SMAC_08869

8. L-Alanine:3-oxopropanoate aminotransferase (MNXR738_i), EC 2.6.1.18
   3-oxopropanoate + L-alanine zwitterion <=> beta-alanine zwitterion + pyruvate  (intracellular)
   Genes: SMAC_01953

9. S-adenosylmethioninamine:spermidine 3-aminopropyltransferase (MNXR4895_i), EC 2.5.1.16, 2.5.1.22
   H(+) + 5'-S-methyl-5'-thioadenosine + spermine(4+) <=> spermidine(3+) + S-adenosylmethioninaminium  (intracellular)
   Genes: SMAC_06606

10. Propanoyl-CoA:(acceptor) 2,3-oxidoreductase (MNXR55842_i), EC 1.3.8.7, 1.3.99.3
   H(+) + propionyl-CoA(4-) + FAD <=> H(+) + FADH2 + acryloyl-CoA(4-)  (intracellular)
   Genes: SMAC_00284 or SMAC_07559

11. 3-Hydroxypropionyl-CoA hydro-lyase (MNXR4458_i), EC 4.2.1.116, 4.2.1.17
   H2O + acryloyl-CoA(4-) <=> 3-hydroxypropanoyl-CoA(4-)  (intracellular)
   Genes: SMAC_02210

12. R03158 (MNXR160_i), EC 3.1.2.4
   H(+) + CoA + 3-hydroxypropanoate <=> 3-hydroxypropanoyl-CoA(4-) + H2O  (intracellular)
   Genes: SMAC_02624

13. primary-amine oxidase (MNXR17_i), EC 1.4.3.21, 1.4.3.22, 1.4.3.6
   H2O + propane-1,3-diamine + dioxygen <=> NH4(+) + hydrogen peroxide + 3-ammoniopropanal  (intracellular)
   Genes: SMAC_00731 or SMAC_05665 or SMAC_08598